L-valine degradation in Sphingomonas gei

Class: Amino-acid degradation. Proteins placed by automatic annotation (unreviewed entries).

Member: 3-hydroxyisobutyrate dehydrogenase (EC 1.1.1.31). Genes: mmsB (E5A73_17280, A0A4S1X433)
  3-hydroxy-2-methylpropanoate + NAD(+) = 2-methyl-3-oxopropanoate + NADH + H(+) [RHEA:17681]
